CMP phosphorylation in Roseitalea porphyridii
Subsystem of Roseitalea-porphyridii (paromita98/RECONSTRUCTION-OF-GENOME-SCALE-METABOLIC-MODEL), a genome-scale metabolic model of Roseitalea porphyridii. It holds 14 reactions and 3 genes.

1. ATP:2'-deoxy-5-hydroxymethylcytidine-5'-diphosphate phosphotransferase, EC 2.7.4.6
   ATP + 2'-Deoxy-5-hydroxymethylcytidine-5'-diphosphate <-> ADP + 2'-Deoxy-5-hydroxymethylcytidine-5'-triphosphate  (cytosol)
   Genes: NZ_CP036532_1_1356073_1356492

2. ATP:UDP phosphotransferase, EC 2.7.4.6
   ATP + UDP <-> ADP + UTP  (cytosol)
   Genes: NZ_CP036532_1_1356073_1356492

3. ATP:GDP phosphotransferase, EC 2.7.4.6
   ATP + GDP <-> ADP + GTP  (cytosol)
   Genes: NZ_CP036532_1_1356073_1356492

4. ATP:nucleoside-diphosphate phosphotransferase, EC 2.7.4.6
   ATP + NDP <-> ADP + NTP  (cytosol)
   Genes: NZ_CP036532_1_1356073_1356492

5. ATP:CMP phosphotransferase, EC 2.7.4.14, 2.7.4.25
   H+ + ATP + CMP -> ADP + CDP  (cytosol)
   Genes: NZ_CP036532_1_1780607_1781320 or NZ_CP036532_1_3103479_3102850

6. ATP:CDP phosphotransferase, EC 2.7.4.6
   ATP + CDP <-> ADP + CTP  (cytosol)
   Genes: NZ_CP036532_1_1356073_1356492

7. ATP:IDP phosphotransferase, EC 2.7.4.6
   ATP + IDP <-> ADP + ITP  (cytosol)
   Genes: NZ_CP036532_1_1356073_1356492

8. ATP:dADP phosphotransferase, EC 2.7.4.6
   ATP + dADP <-> ADP + dATP  (cytosol)
   Genes: NZ_CP036532_1_1356073_1356492

9. ATP:dCMP phosphotransferase, EC 2.7.4.14, 2.7.4.25
   H+ + ATP + dCMP <-> ADP + dCDP  (cytosol)
   Genes: NZ_CP036532_1_1780607_1781320 or NZ_CP036532_1_3103479_3102850

10. ATP:dCDP phosphotransferase, EC 2.7.4.6
   ATP + dCDP <-> ADP + dCTP  (cytosol)
   Genes: NZ_CP036532_1_1356073_1356492

11. ATP:dGDP phosphotransferase, EC 2.7.4.6
   ATP + dGDP <-> ADP + dGTP  (cytosol)
   Genes: NZ_CP036532_1_1356073_1356492

12. ATP:dTDP phosphotransferase, EC 2.7.4.6
   ATP + dTDP <-> ADP + TTP  (cytosol)
   Genes: NZ_CP036532_1_1356073_1356492

13. ATP:dUDP phosphotransferase, EC 2.7.4.6
   ATP + dUDP <-> ADP + dUTP  (cytosol)
   Genes: NZ_CP036532_1_1356073_1356492

14. ATP:dIDP phosphotransferase, EC 2.7.4.6
   ATP + dIDP <-> ADP + dITP  (cytosol)
   Genes: NZ_CP036532_1_1356073_1356492